A KEGG organism pathway
Organism: Capricornis sumatraensis (Sumatran serow) (Eukaryotes > Animals > Mammals > Artiodactyla)
Projected from a reference pathway through KEGG orthologs, so not all of it need apply to this organism.

## Interactions and regulation (reference wiring, genes placed by orthology)
  Key: -> activation, -| inhibition, => induced expression, =| repressed expression, --- binding, -+- dissociation, ..> indirect effect, -/- lost interaction, ... state change.
  CD80/CD86 -> CD28
  FASLG -> FAS
  CD40LG -> CD40

## Genes
  TNF (138069470): tumor necrosis factor superfamily, member 2 [K03156]
  CD40 (138091542): tumor necrosis factor receptor superfamily member 5 [K03160]
  CD40LG (138071496): tumor necrosis factor ligand superfamily member 5 [K03161]
  FASLG (138090829): tumor necrosis factor ligand superfamily member 6 [K04389]
  FAS (138070526): tumor necrosis factor receptor superfamily member 6 [K04390]
  IFNG (138078463): interferon gamma [K04687]
  IL12A (138085123): interleukin 12A [K05406]
  CD80 (138091881): CD80 antigen [K05412]
  CD86 (138076324): CD86 antigen [K05413]
  IL12B (138086135): interleukin 12B [K05425]
  IL5 (138086571): interleukin 5 [K05428]
  IL2 (138093855): interleukin 2 [K05429]
  IL4 (138086101): interleukin 4 [K05430]
  IL10 (138090706): interleukin 10 [K05443]
  CD28 (138076670): CD28 antigen [K06470]
  138069569: BOLA class I histocompatibility antigen, alpha chain BL3-6-like [K06751]
  138069535: HLA class II histocompatibility antigen, DM beta chain isoform X1 [K06752]
  138069606: boLa class II histocompatibility antigen, DQB*0101 beta chain-like [K06752]
  138069658: HLA class II histocompatibility antigen, DO alpha chain-like [K06752]
  138069748: DLA class II histocompatibility antigen, DR-1 beta chain-like [K06752]
  138069768: DLA class II histocompatibility antigen, DR-1 beta chain-like [K06752]
  138097859: boLa class II histocompatibility antigen, DQB*0101 beta chain [K06752]
  138097876: boLa class II histocompatibility antigen, DQB*0101 beta chain-like [K06752]
  PRF1 (138087853): perforin 1 [K07818]

This pathway is Allograft rejection - Capricornis sumatraensis (Sumatran serow).
KEGG pathway csum05330
Class: Human Diseases > Immune disease
